# Multi-process regulation > Programmed Cell Death (PCD) system > PCD regulatory protein (NSL1)

Organism: Erigeron canadensis
Source: MapMan bin assignment (PLAZA 5.0)

Genes assigned to this bin (1):
- ECA236G1213

Identifier: 27.2.12
Parent bin: Multi-process regulation > Programmed Cell Death (PCD) system
